MapMan bin: Nutrient uptake > nitrogen assimilation > ammonium assimilation > glutamate synthase activities > NADH-dependent glutamate synthase (NADH-GOGAT)
Species: Fragaria vesca
Database: MapMan bin assignment (PLAZA 5.0)
Identifier: 25.1.4.2.2
Parent bin: Nutrient uptake > nitrogen assimilation > ammonium assimilation > glutamate synthase activities

Genes assigned to this bin (1):
- FvH4_7g31770
